One subsystem of EMBL GEMs Bacillus oceanisediminis 2691, a genome-scale metabolic model of Bacillus oceanisediminis 2691: 28 reactions and 26 genes.
The model file names no subsystems; reactions are grouped by the subsystem or pathway that their identifiers have in BiGG, VMH, KEGG or MetaCyc, so a group may be only a fragment of its pathway.

1. Tetrahydrodipicolinate acetyltransferase, EC 2.3.1.-, 2.3.1.89
   Acetyl-CoA + H2O + 2,3,4,5-Tetrahydrodipicolinate → CoA + N Acetyl L 2 amino 6 oxopimelate  (cytosol)
   Genes: WP_009330993.1

2. Acetyl L L diaminopimelate aminotransferase
   L-Glutamate + N Acetyl L 2 amino 6 oxopimelate → 2-Oxoglutarate + N6 Acetyl LL 2 6 diaminopimelate  (cytosol)
   Genes: WP_009331015.1

3. N6 acetyl LL 2 6 diaminoheptanedioate amidohydrolase
   H2O + N6 Acetyl LL 2 6 diaminopimelate ⇌ LL-2,6-Diaminoheptanedioate + Acetate  (cytosol)
   Genes: WP_019381668.1

4. Ornithine transaminase, EC 2.6.1.13
   2-Oxoglutarate + L Ornithine → L-Glutamate + L-Glutamate 5-semialdehyde  (cytosol)
   Genes: WP_009331629.1

5. Histidinol phosphate transaminase, EC 2.6.1.9
   L-Glutamate + 3-(Imidazol-4-yl)-2-oxopropyl phosphate → 2-Oxoglutarate + H+ + L-Histidinol phosphate  (cytosol)
   Genes: WP_009331842.1 or WP_019380390.1

6. Ornithine transacetylase, EC 2.3.1.35
   N2-Acetyl-L-ornithine + L-Glutamate ⇌ N-Acetyl-L-glutamate + L Ornithine  (cytosol)
   Genes: WP_019381470.1

7. Ornithine carbamoyltransferase, EC 2.1.3.3
   Carbamoyl phosphate + L Ornithine ⇌ L-Citrulline + H+ + Phosphate  (cytosol)
   Genes: WP_019381474.1

8. Arginase, EC 3.5.3.1
   L-Arginine + H2O → Urea + L Ornithine  (cytosol)
   Genes: WP_009336405.1

9. D alanyl aminopeptidase, EC 3.4.13.22
   D-Alanyl-D-alanine + H2O → 2 D-Alanine  (extracellular space)
   Genes: WP_019381215.1

10. Dihydroxy acid dehydratase  2 3 dihydroxy 3 methylpentanoate
   (R)-2,3-Dihydroxy-3-methylpentanoate → H2O + R 2 Oxo 3 methylpentanoate  (cytosol)
   Genes: WP_033196461.1

11. Isoleucine dehydrogenase, EC 1.4.1.20, 1.4.1.9
   H2O + L-Isoleucine + NAD+ ⇌ H+ + NADH + Ammonium + R 2 Oxo 3 methylpentanoate  (cytosol)
   Genes: WP_009332881.1

12. 2 3 diketo 5 methylthiopentyl 1 phosphate enolase, EC 3.1.3.77, 5.3.2.5
   2,3-diketo-5-methylthio-1-phosphopentane ⇌ H+ + 2 hydroxy 3 keto 5 methylthiopentenyl 1 phosphate  (cytosol)
   Genes: WP_019381635.1

13. 2 hydroxy 3 keto 5 methylthiopentenyl 1 phosphate phophatase
   H2O + 2 hydroxy 3 keto 5 methylthiopentenyl 1 phosphate → H+ + Phosphate + 1 2 dihydroxy 3 keto 5 methylthiopentene  (cytosol)
   Genes: WP_009331059.1

14. Gamma glutamyltransferase, EC 3.4.19, 3.4.19.13
   Reduced glutathione + H2O ⇌ Cys-Gly + L-Glutamate  (extracellular space)
   Genes: WP_019382567.1

15. 3 hydroxyisobutyrate dehydrogenase
   NAD+ + 3-Hydroxy-2-methylpropanoate → H+ + NADH + 2R 2 Methyl 3 oxopropanoate  (cytosol)

16. Imidazole glycerol 3 phosphate synthase, EC 2.4.2.-, 4.1.3.-, 4.3.2.
   L-Glutamine + 5-[(5-phospho-1-deoxyribulos-1-ylamino)methylideneamino]-1-(5-phosphoribosyl)imidazole-4-carboxamide → 5-Amino-1-(5-Phospho-D-ribosyl)imidazole-4-carboxamide + D-erythro-1-(Imidazol-4-yl)glycerol 3-phosphate + L-Glutamate + 2 H+  (cytosol)
   Genes: WP_009331840.1

17. Imidazoleglycerol phosphate dehydratase, EC 4.2.1.19
   D-erythro-1-(Imidazol-4-yl)glycerol 3-phosphate + H+ → H2O + 3-(Imidazol-4-yl)-2-oxopropyl phosphate  (cytosol)
   Genes: WP_009331843.1

18. Imidazolonepropionase, EC 3.5.2, 3.5.2.7
   H2O + 4-Imidazolone-5-propanoate → N-Formimidoyl-L-glutamate  (cytosol)
   Genes: WP_026041560.1

19. Formimidoylglutamase, EC 3.5.3.8
   H2O + N-Formimidoyl-L-glutamate → L-Glutamate + Formamide  (cytosol)
   Genes: WP_019379853.1

20. Methylmalonate semialdehyde dehydrogenase  acylating
   CoA + NAD+ + S Methylmalonate semialdehyde → CO2 + NADH + Propanoyl-CoA  (cytosol)
   Genes: WP_019380717.1

21. Phosphoribosyl AMP cyclohydrolase, EC 3.5.4.19
   H+ + H2O + 1-(5-Phosphoribosyl)-AMP → 1-(5-Phosphoribosyl)-5-[(5-phosphoribosylamino)methylideneamino]imidazole-4-carboxamide  (cytosol)
   Genes: WP_019383313.1

22. O succinylhomoserine lyase  methanethiol, EC 4.2.99.9
   O-Succinyl-L-homoserine + Methanethiol → H+ + L-Methionine + Succinate  (cytosol)
   Genes: WP_019379835.1

23. L methionine R oxide  H2O2
   Hydrogen peroxide + L-Methionine → H2O + L methionine R oxide  (cytosol)
   Genes: WP_009332605.1

24. L methionine R oxide reductase  trdrd
   Reduced thioredoxin + L methionine R oxide → H2O + L-Methionine + Oxidized thioredoxin  (cytosol)
   Genes: WP_009332605.1

25. L methionine S oxide reductase  H2O2
   Hydrogen peroxide + L-Methionine → H2O + L Methionine S oxide  (cytosol)
   Genes: WP_009332606.1

26. L methionine S oxide reductase  trdrd, EC 1.8.4.13, 1.8.4.14
   Reduced thioredoxin + L Methionine S oxide → H2O + L-Methionine + Oxidized thioredoxin  (cytosol)
   Genes: WP_009332606.1

27. Tryptophanase  L cysteine, EC 4.4.1.1, 4.4.1.28, 4.4.1.8
   L-Cysteine + H2O → H+ + Hydrogen sulfide + Ammonium + Pyruvate  (cytosol)
   Genes: WP_019381102.1

28. 2 keto 4 methylthiobutyrate transamination
   L-Aspartate + 2-keto-4-methylthiobutyrate → L-Methionine + Oxaloacetate  (cytosol)
   Genes: WP_019381634.1

Genes: WP_019381668.1, WP_009330993.1, WP_009331015.1, WP_009336405.1, WP_019381215.1, WP_033196461.1, WP_019381635.1, WP_019379853.1, WP_019382567.1, WP_009331059.1, WP_009331842.1, WP_019380390.1, WP_009331840.1, WP_009331843.1, WP_009332881.1, WP_026041560.1, WP_009332605.1, WP_009332606.1, WP_019380717.1, WP_019381474.1, WP_009331629.1, WP_019381470.1, WP_019383313.1, WP_019379835.1, WP_019381102.1, WP_019381634.1

Subsystem: Amino acids and related molecules